S-adenosyl-L-methionine biosynthesis in Saitoella complicata NRRL Y-17804

Class: Amino-acid biosynthesis. Proteins placed by automatic annotation (unreviewed entries).

Sub-pathway: S-adenosyl-L-methionine from L-methionine
Step 1 of 1: methionine adenosyltransferase (EC 2.5.1.6). Genes: G7K_3517-t1 (A0A0E9NI69)
  L-methionine + ATP + H2O = S-adenosyl-L-methionine + phosphate + diphosphate [RHEA:21080]

Not placed at a step:
Other members. Genes: G7K_6384-t1 (A0A0E9NS86)
